Histidine metabolism in Paenibacillus durus DSM 1735
Subsystem of EMBL GEMs Paenibacillus durus DSM 1735, a genome-scale metabolic model of Paenibacillus durus DSM 1735. It holds 14 reactions and 18 genes.
The model file names no subsystems; reactions are grouped by the subsystem or pathway that their identifiers have in BiGG, VMH, KEGG or MetaCyc, so a group may be only a fragment of its pathway.

reaction | equation | compartment | EC | gene rule | PMID
Allantoate amidinohydrolase  reversible | Allantoate + H2O <=> (-)-Ureidoglycolate + Urea | cytosol | 3.5.3.4 | WP_042205751.1 | -
1-(5-phosphoribosyl)-5-[(5-phosphoribosylamino)methylideneamino)imidazole-4-carboxamide isomerase | 1-(5-Phosphoribosyl)-5-[(5-phosphoribosylamino)methylideneamino]imidazole-4-carboxamide <=> 5-[(5-phospho-1-deoxyribulos-1-ylamino)methylideneamino]-1-(5-phosphoribosyl)imidazole-4-carboxamide | cytosol | 5.3.1.16 | WP_042204652.1 | -
Imidazole-glycerol-3-phosphate synthase | L-Glutamine + 5-[(5-phospho-1-deoxyribulos-1-ylamino)methylideneamino]-1-(5-phosphoribosyl)imidazole-4-carboxamide => 5-Amino-1-(5-Phospho-D-ribosyl)imidazole-4-carboxamide + D-erythro-1-(Imidazol-4-yl)glycerol 3-phosphate + L-Glutamate + H+ | cytosol | 4.1.3.- | WP_042204654.1 | -
Histidinol-phosphate transaminase | L-Glutamate + 3-(Imidazol-4-yl)-2-oxopropyl phosphate => 2-Oxoglutarate + L-Histidinol phosphate | cytosol | 2.6.1.9 | WP_042206855.1 or WP_081949469.1 | -
Histidinol-phosphatase | H2O + L-Histidinol phosphate => L-Histidinol + Phosphate | cytosol | 3.1.3.15 | WP_042205071.1 or WP_042208051.1 | -
Histidinol dehydrogenase | H2O + L-Histidinol + 2 Nicotinamide adenine dinucleotide => 3 H+ + L-Histidine + 2 Nicotinamide adenine dinucleotide - reduced | cytosol | 1.1.1.23 | WP_042204650.1 | -
Histidase r | L-Histidine => Ammonium + Urocanate | cytosol | 4.3.1.3 | WP_042205798.1 or WP_042206854.1 | -
Urocanase | H2O + Urocanate => 4-Imidazolone-5-propanoate | cytosol | 4.2.1.49 | WP_042205796.1 or WP_042206853.1 | -
Imidazolonepropionase | H2O + 4-Imidazolone-5-propanoate => H+ + N-Formimidoyl-L-glutamate | cytosol | 3.5.2.7 | WP_042206852.1 | -
FORGLUIH | 2 H+ + H2O + N-Formimidoyl-L-glutamate => Ammonia + N-Formyl-L-glutamate | cytosol | 3.5.3.13 | - | -
N-Formyl-L-glutamate amidohydrolase | H2O + N-Formyl-L-glutamate => Formate + L-Glutamate + 2 H+ | cytosol | 3.5.1.68 | - | -
Phosphoribosylpyrophosphate synthetase | ATP + Alpha-D-Ribose 5-phosphate <=> AMP + H+ + 5-Phospho-alpha-D-ribose 1-diphosphate | cytosol | 2.7.6.1 | WP_042204564.1 or WP_042204657.1 | -
ATP phosphoribosyltransferase | ATP + 5-Phospho-alpha-D-ribose 1-diphosphate => Diphosphate + 1-(5-Phosphoribosyl)-ATP | cytosol | 2.4.2.17 | WP_042204649.1 or WP_042208759.1 | -
Phosphoribosyl-ATP pyrophosphatase | H2O + 1-(5-Phosphoribosyl)-ATP => H+ + Diphosphate + 1-(5-Phosphoribosyl)-AMP | cytosol | 3.6.1.31 | WP_042204655.1 | -

Genes: WP_042205751.1, WP_042204649.1, WP_042208759.1, WP_042205798.1, WP_042206854.1, WP_042204650.1, WP_042205071.1, WP_042208051.1, WP_042206855.1, WP_081949469.1, WP_042204654.1, WP_042206852.1, WP_042204655.1, WP_042204652.1, WP_042204564.1, WP_042204657.1, WP_042205796.1, WP_042206853.1